Nucleotide Salvage Pathway in synthetic bacterium JCVI-Syn3A
Subsystem of mmsyn_V5_bmb_sw_exnh3_15 (BeeAnka/EFMlrs), a genome-scale metabolic model of synthetic bacterium JCVI-Syn3A. It holds 31 reactions and 15 genes.
The model file names no subsystems; reactions are grouped by the subsystem or pathway that their identifiers have in BiGG, VMH, KEGG or MetaCyc, so a group may be only a fragment of its pathway.

1. Purine-nucleoside phosphorylase (Adenosine), EC 2.4.2.1
   Adenosine + Phosphate => Adenine + D-ribose 1-phosphate  (cytosol)
   Genes: MMSYN1_0747

2. Adenine phosphoribosyltransferase, EC 2.4.2.7, 2.4.2.8
   Adenine + 5-Phospho-alpha-D-ribose 1-diphosphate => AMP + Diphosphate  (cytosol)
   Genes: MMSYN1_0413

3. Purine-nucleoside phosphorylase (Deoxyadenosine), EC 2.4.2.1
   Deoxyadenosine + Phosphate <=> 2-Deoxy-D-ribose 1-phosphate + Adenine  (cytosol)
   Genes: MMSYN1_0747

4. Purine-nucleoside phosphorylase (Deoxyguanosine), EC 2.4.2.1, 2.4.2.4
   Deoxyguanosine + Phosphate <=> 2-Deoxy-D-ribose 1-phosphate + Guanine  (cytosol)
   Genes: MMSYN1_0747

5. Guanine phosphoribosyltransferase, EC 2.4.2.22, 2.4.2.7, 2.4.2.8
   Guanine + 5-Phospho-alpha-D-ribose 1-diphosphate => GMP + Diphosphate  (cytosol)
   Genes: MMSYN1_0216

6. Guanylate kinase (GMP:ATP), EC 2.7.4.8
   ATP + GMP => ADP + GDP  (cytosol)
   Genes: MMSYN1_0203

7. 5'-nucleotidase (GMP), EC 3.1.3.5
   GMP + H2O => Guanosine + Phosphate  (cytosol)

8. Purine-nucleoside phosphorylase (Guanosine), EC 2.4.2.1, 2.4.2.15
   Guanosine + Phosphate => Guanine + D-ribose 1-phosphate  (cytosol)
   Genes: MMSYN1_0747

9. Adenylate kinase, EC 2.7.4.3
   AMP + ATP => 2 ADP  (cytosol)
   Genes: MMSYN1_0651

10. Ribonucleoside-diphosphate reductase (ADP), EC 1.17.4.1
   ADP + Reduced thioredoxin => DADP + H2O + Oxidized thioredoxin  (cytosol)
   Genes: MMSYN1_0771 and MMSYN1_0772 and MMSYN1_0773

11. Deoxyadenylate kinase, EC 2.7.4.11, 2.7.4.13, 2.7.4.3
   ATP + DAMP => ADP + DADP  (cytosol)
   Genes: MMSYN1_0651

12. Ribonucleoside-diphosphate reductase (GDP), EC 1.17.4.1
   GDP + Reduced thioredoxin => DGDP + H2O + Oxidized thioredoxin  (cytosol)
   Genes: MMSYN1_0771 and MMSYN1_0772 and MMSYN1_0773

13. Deoxyguanylate kinase (dGMP:ATP), EC 2.7.4.12, 2.7.4.13, 2.7.4.8
   ATP + DGMP <=> ADP + DGDP  (cytosol)
   Genes: MMSYN1_0203

14. RE2954
   DGDP + H+ + Phosphoenolpyruvate => DGTP + Pyruvate  (cytosol)
   Genes: MMSYN1_0221

15. Pyruvate kinase(3), EC 2.7.1.40
   GDP + H+ + Phosphoenolpyruvate => GTP + Pyruvate  (cytosol)
   Genes: MMSYN1_0221

16. Uracil phosphoribosyltransferase, EC 2.4.2.9
   5-Phospho-alpha-D-ribose 1-diphosphate + Uracil => Diphosphate + UMP  (cytosol)
   Genes: MMSYN1_0798

17. UMP kinase, EC 2.7.4.14, 2.7.4.22, 2.7.4.4
   ATP + UMP => ADP + UDP  (cytosol)
   Genes: MMSYN1_0537

18. Pyruvate kinase(2), EC 2.7.1.40
   H+ + Phosphoenolpyruvate + UDP => Pyruvate + UTP  (cytosol)
   Genes: MMSYN1_0221

19. Ribonucleoside-diphosphate reductase (UDP), EC 1.17.4.1
   Reduced thioredoxin + UDP => DUDP + H2O + Oxidized thioredoxin  (cytosol)
   Genes: MMSYN1_0771 and MMSYN1_0772 and MMSYN1_0773

20. Cytidylate kinase (CMP), EC 2.7.4.14, 2.7.4.25
   ATP + CMP => ADP + CDP  (cytosol)
   Genes: MMSYN1_0347

21. Pyruvate kinase(4), EC 2.7.1.40
   CDP + H+ + Phosphoenolpyruvate => CTP + Pyruvate  (cytosol)
   Genes: MMSYN1_0221

22. Ribonucleoside-diphosphate reductase (CDP), EC 1.17.4.1
   CDP + Reduced thioredoxin => DCDP + H2O + Oxidized thioredoxin  (cytosol)
   Genes: MMSYN1_0771 and MMSYN1_0772 and MMSYN1_0773

23. Cytidylate kinase (dCMP), EC 2.7.4.13, 2.7.4.14, 2.7.4.25
   ATP + DCMP => ADP + DCDP  (cytosol)
   Genes: MMSYN1_0347

24. DUTP diphosphatase, EC 3.6.1.-, 3.6.1.23, 3.6.1.9
   DUTP + H2O => DUMP + H+ + Diphosphate  (cytosol)
   Genes: MMSYN1_0447

25. 5'-nucleotidase (dUMP), EC 3.1.3.5, 3.1.3.89
   DUMP + H2O => Deoxyuridine + Phosphate  (cytosol)

26. Deoxyuridine kinase (ATP:Deoxyuridine), EC 2.7.1.145, 2.7.1.21
   ATP + Deoxyuridine => ADP + DUMP + H+  (cytosol)
   Genes: MMSYN1_0140

27. 5'-nucleotidase (dGMP), EC 3.1.3.5, 3.1.3.89
   DGMP + H2O => Deoxyguanosine + Phosphate  (cytosol)

28. 5'-nucleotidase (dAMP), EC 3.1.3.5, 3.1.3.89
   DAMP + H2O => Deoxyadenosine + Phosphate  (cytosol)

29. Nicotinate-nucleotide adenylyltransferase, EC 2.7.7.1, 2.7.7.18
   ATP + H+ + Nicotinate D-ribonucleotide => Deamino-NAD+ + Diphosphate  (cytosol)
   Genes: MMSYN1_0380

30. Thymidine kinase (ATP:thymidine), EC 2.7.1.145, 2.7.1.21
   ATP + Thymidine => ADP + DTMP + H+  (cytosol)
   Genes: MMSYN1_0140

31. 5'-nucleotidase (dTMP), EC 3.1.3.35, 3.1.3.5, 3.1.3.89
   DTMP + H2O => Phosphate + Thymidine  (cytosol)